Pathway: Biosynthesis of various siderophores - Bordetella parapertussis 12822
KEGG pathway bpa00975
Organism: Bordetella parapertussis 12822 (Prokaryotes > Bacteria > Betaproteobacteria > Bordetella)
The steps and any description are KEGG's general ones. This genome's genes are matched to them by orthology.
Class: Metabolism > Biosynthesis of other secondary metabolites

Reactions
  Links L-Aspartate 4-semialdehyde and L-2,4-Diaminobutanoate. L-Glutamate + L-Aspartate 4-semialdehyde <=> 2-Oxoglutarate + L-2,4-Diaminobutanoate (R06977, EC 2.6.1.76). Catalysed by diaminobutyrate-2-oxoglutarate transaminase: ectB (BPP1889).
  Pre-alcaligin + ATP <=> Alcaligin + Diphosphate + AMP (R13592, EC 6.3.2.-). Catalysed by alcaligin synthetase: alcC (BPP3445).
  Cadaverine + FADH2 + Oxygen <=> N-Hydroxycadaverine + FAD + H2O (R13598, EC 1.14.13.-). Catalysed by putrescine/cadaverine/1,3-diaminopropane N-hydroxylase: alcA (BPP3443).

Other genes on the map
  alcB (BPP3444): hydroxyputrescine acyltransferase [K28708; EC 2.3.1.-]
